Endocytosis - Mustela lutreola (European mink)
KEGG pathway mlk04144
Organism: Mustela lutreola (European mink) (Eukaryotes > Animals > Mammals > Carnivora)
Genes are placed on KEGG's reference pathway by orthology. The organism may not use every step.
Class: Cellular Processes > Transport and catabolism

Endocytosis is a mechanism for cells to remove ligands, nutrients, and plasma membrane (PM) proteins, and lipids from the cell surface, bringing them into the cell interior. Transmembrane proteins entering through clathrin-dependent endocytosis (CDE) have sequences in their cytoplasmic domains that bind to the APs (adaptor-related protein complexes) and enable their rapid removal from the PM. In addition to APs and clathrin, there are numerous accessory proteins including dynamin. Depending on the various proteins that enter the endosome membrane, these cargoes are sorted to distinct destinations. Some cargoes, such as nutrient receptors, are recycled back to the PM. Ubiquitylated membrane proteins, such as activated growth-factor receptors, are sorted into intraluminal vesicles and eventually end up in the lysosome lumen via multivesicular endosomes (MVEs). There are distinct mechanisms of clathrin-independent endocytosis (CIE) depending upon the cargo and the cell type.

[Interactions and regulation (reference wiring, genes placed by orthology)]
TGFBR1/TGFBR2 phosphorylates SMAD2/SMAD3.
The complex of SH3KBP1 + SH3GL3 group (SH3GL3, SH3GL2, SH3GL1, SH3GLB1, SH3GLB2) + CBL/CBLB/CBLC binds EGFR group (EGFR, PDGFRA, FGFR2, FGFR3, FGFR4, IGF1R).
The complex of EPN3/EPN2/EPN1 + EPS15L1/EPS15 binds EGFR group.
The complex of CLTA group (CLTA, CLTB, CLTCL1, CLTC) + AP2A1 group (AP2A1, AP2A2, AP2B1, AP2M1, AP2S1) binds EHD2.
CBL group (CBL, CBLB, CBLC, NEDD4, NEDD4L, MDM2, TRAF6, RNF41, ITCH, SMURF1, SMURF2, WWP1) ubiquitinates EGFR group.
The complex of LDLRAP1 + DAB2 binds LDLR.
The complex of GRK1 group (GRK1, GRK7, GRK3, GRK2, GRK4, GRK5, GRK6) + ARRB1/ARRB2 phosphorylates CXCR4 group (CXCR4, 131823851 [CCR5], 131827466 [CXCR1], 131827467 [CXCR2]).
RHOA/131811641 [RHOA] binds IL2RA/IL2RB/IL2RG.
SRC phosphorylates CAV1/CAV2/CAV3.
EHD3 binds RBSN.
RBSN binds RAB4A and EHD1.
RAB4A binds RUFY2/RUFY1.
EHD1 binds RAB11FIP5/RAB11FIP1/RAB11FIP2.
RAB11FIP5/RAB11FIP1/RAB11FIP2 binds RAB11A/RAB11B.
VPS45 binds RBSN.
CHMP5 binds VPS4B/VPS4A/131834152 [VPS4].
VPS4B/VPS4A/131834152 [VPS4] binds VTA1.
CHMP7 binds CHMP4A group (CHMP4A, CHMP4B, CHMP4C, 131811049 [CHMP4A_B]).
CHMP4A group binds PDCD6IP.
CHMP1B/CHMP1A binds the complex of VPS4B/VPS4A/131834152 [VPS4] + VTA1 and CHMP2A/CHMP2B.
HGS binds STAM/STAM2.
MVB12B/MVB12A binds PDCD6IP.

[Genes]
ARF6 (131836530): ADP-ribosylation factor 6 [K07941]
PIP5K1B (131812389): phosphatidylinositol 4-phosphate 5-kinase type-1 beta isoform X1 [K00889; EC 2.7.1.68]
PIP5K1C (131823296): phosphatidylinositol 4-phosphate 5-kinase type-1 gamma isoform X1 [K00889; EC 2.7.1.68]
PIP5K1A (131808865): phosphatidylinositol 4-phosphate 5-kinase type-1 alpha isoform X1 [K00889; EC 2.7.1.68]
PIP5KL1 (131812734): phosphatidylinositol 4-phosphate 5-kinase-like protein 1 isoform X1 [K13712; EC 2.7.1.68]
PLD2 (131816943): phospholipase D2 isoform X1 [K01115; EC 3.1.4.4]
PLD1 (131824867): phospholipase D1 isoform X1 [K01115; EC 3.1.4.4]
DNM1 (131812916): dynamin-1 isoform X1 [K01528; EC 3.6.5.5]
DNM3 (131815273): dynamin-3 isoform X1 [K01528; EC 3.6.5.5]
DNM2 (131823530): dynamin-2 isoform X1 [K23484; EC 3.6.5.5]
CLTA (131812901): clathrin light chain A isoform X1 [K04644]
CLTB (131831946): clathrin light chain B isoform X1 [K04645]
CLTCL1 (131811372): clathrin heavy chain 2 isoform X1 [K04646]
CLTC (131815835): clathrin heavy chain 1 isoform X1 [K04646]
AP2A1 (131818810): AP-2 complex subunit alpha-1 isoform X1 [K11824]
AP2A2 (131817922): AP-2 complex subunit alpha-2 isoform X1 [K11824]
AP2B1 (131815547): AP-2 complex subunit beta isoform X1 [K11825]
AP2M1 (131824799): AP-2 complex subunit mu isoform X1 [K11826]
AP2S1 (131818380): AP-2 complex subunit sigma [K11827]
EHD2 (131817786): EH domain-containing protein 2 [K12469]
TGFBR1 (131812377): TGF-beta receptor type-1 isoform X1 [K04674; EC 2.7.11.30]
TGFBR2 (131824456): TGF-beta receptor type-2 isoform X1 [K04388; EC 2.7.11.30]
ZFYVE16 (131832405): zinc finger FYVE domain-containing protein 16 isoform X1 [K04679]
ZFYVE9 (131809893): zinc finger FYVE domain-containing protein 9 isoform X1 [K04679]
PML (131835794): protein PML isoform X1 [K10054; EC 2.3.2.-]
SMAD2 (131811852): mothers against decapentaplegic homolog 2 isoform X1 [K04500]
SMAD3 (131835965): mothers against decapentaplegic homolog 3 isoform X1 [K23605]
TFRC (131824666): transferrin receptor protein 1 isoform X1 [K06503]
EGFR (131829150): epidermal growth factor receptor isoform X1 [K04361; EC 2.7.10.1]
PDGFRA (131824031): platelet-derived growth factor receptor alpha [K04363; EC 2.7.10.1]
FGFR2 (131830605): fibroblast growth factor receptor 2 isoform X1 [K05093; EC 2.7.10.1]
FGFR3 (131827098): fibroblast growth factor receptor 3 isoform X1 [K05094; EC 2.7.10.1]
FGFR4 (131831964): fibroblast growth factor receptor 4 isoform X1 [K05095; EC 2.7.10.1]
IGF1R (131835676): insulin-like growth factor 1 receptor [K05087; EC 2.7.10.1]
CBL (131837043): E3 ubiquitin-protein ligase CBL isoform X1 [K04707; EC 2.3.2.27]
CBLB (131825173): E3 ubiquitin-protein ligase CBL-B isoform X1 [K22517; EC 2.3.2.27]
CBLC (131818004): E3 ubiquitin-protein ligase CBL-C isoform X1 [K22518; EC 2.3.2.27]
SH3KBP1 (131822150): SH3 domain-containing kinase-binding protein 1 isoform X1 [K12470]
SH3GL3 (131835526): endophilin-A3 isoform X1 [K11247]
SH3GL2 (131812440): endophilin-A1 [K11247]
SH3GL1 (131823326): endophilin-A2 isoform X1 [K11247]
SH3GLB1 (131808823): endophilin-B1 isoform X1 [K11248]
SH3GLB2 (131813167): endophilin-B2 isoform X1 [K21269]
BIN1 (131826898): myc box-dependent-interacting protein 1 isoform X1 [K12562]
AMPH (131829124): amphiphysin isoform X1 [K12562]
EPN3 (131815934): epsin-3 isoform X1 [K12471]
EPN2 (131816872): epsin-2 isoform X1 [K12471]
EPN1 (131818301): epsin-1 isoform X1 [K12471]
EPS15L1 (131823699): epidermal growth factor receptor substrate 15-like 1 isoform X1 [K12472]
EPS15 (131810317): epidermal growth factor receptor substrate 15 isoform X1 [K12472]
SPART (131813715): spartin [K19366]
NEDD4 (131835843): E3 ubiquitin-protein ligase NEDD4 isoform X1 [K10591; EC 2.3.2.26]
NEDD4L (131811099): E3 ubiquitin-protein ligase NEDD4-like isoform X1 [K13305; EC 2.3.2.26]
MDM2 (131839136): E3 ubiquitin-protein ligase Mdm2 isoform X1 [K06643; EC 2.3.2.27]
TRAF6 (131811444): TNF receptor-associated factor 6 [K03175; EC 2.3.2.27]
RNF41 (131838605): E3 ubiquitin-protein ligase NRDP1 isoform X1 [K11981; EC 2.3.2.27]
ITCH (131807816): E3 ubiquitin-protein ligase Itchy homolog isoform X1 [K05632; EC 2.3.2.26]
SMURF1 (131820095): E3 ubiquitin-protein ligase SMURF1 isoform X1 [K04678; EC 2.3.2.26]
SMURF2 (131816965): E3 ubiquitin-protein ligase SMURF2 [K04678; EC 2.3.2.26]
WWP1 (131826635): NEDD4-like E3 ubiquitin-protein ligase WWP1 isoform X1 [K05633; EC 2.3.2.26]
LDLR (131823540): low-density lipoprotein receptor [K12473]
LDLRAP1 (131808821): low density lipoprotein receptor adapter protein 1 isoform X1 [K12474]
DAB2 (131831686): disabled homolog 2 isoform X1 [K12475]
131823851: C-C chemokine receptor type 5 [K04180]
131827466: C-X-C chemokine receptor type 2-like [K04175]
131827467: C-X-C chemokine receptor type 2 [K05050]
CXCR4 (131826966): C-X-C chemokine receptor type 4 [K04189]
GRK1 (131813927): rhodopsin kinase GRK1 [K00909; EC 2.7.11.14]
GRK7 (131825059): rhodopsin kinase GRK7 [K00909; EC 2.7.11.14]
GRK3 (131811921): beta-adrenergic receptor kinase 2 isoform X1 [K00910; EC 2.7.11.15]
GRK2 (131816253): beta-adrenergic receptor kinase 1 isoform X1 [K00910; EC 2.7.11.15]
GRK4 (131826899): G protein-coupled receptor kinase 4 [K08291; EC 2.7.11.16]
GRK5 (131830625): G protein-coupled receptor kinase 5 [K08291; EC 2.7.11.16]
GRK6 (131831978): G protein-coupled receptor kinase 6 isoform X1 [K08291; EC 2.7.11.16]
ARRB1 (131840630): beta-arrestin-1 isoform X1 [K04439]
ARRB2 (131815763): beta-arrestin-2 [K04439]
WASL (131829700): actin nucleation-promoting factor WASL [K23612]
ACTR2 (131840212): actin-related protein 2 [K17260]
ACTR3 (131826940): actin-related protein 3 isoform X1 [K18584]
ACTR3B (131829971): actin-related protein 3B isoform X1 [K18584]
131826035: actin-related protein 3-like [K18584]
ARPC1B (131819189): actin-related protein 2/3 complex subunit 1B [K05757]
ARPC1A (131819191): actin-related protein 2/3 complex subunit 1A [K05757]
ARPC2 (131827465): actin-related protein 2/3 complex subunit 2 [K05758]
ARPC3 (131811253): actin-related protein 2/3 complex subunit 3 [K05756]
ARPC4 (131824203): actin-related protein 2/3 complex subunit 4 [K05755]
ARPC5L (131813113): actin-related protein 2/3 complex subunit 5-like protein [K05754]
ARPC5 (131814674): actin-related protein 2/3 complex subunit 5 [K05754]
WIPF1 (131827073): WAS/WASL-interacting protein family member 1 [K19475]
WIPF3 (131829561): WAS/WASL-interacting protein family member 3 isoform X1 [K19475]
WIPF2 (131816639): WAS/WASL-interacting protein family member 2 [K19475]
HSPA8 (131837691): heat shock cognate 71 kDa protein [K03283]
131833881: heat shock cognate 71 kDa protein-like [K03283]
131834338: heat shock 70 kDa protein 1-like [K03283]
131834339: heat shock 70 kDa protein 1 [K03283]
131834340: heat shock 70 kDa protein 1-like [K03283]
131832001: heat shock cognate 71 kDa protein-like [K03283]
DNAJC6 (131809344): putative tyrosine-protein phosphatase auxilin isoform X1 [K09526]
WASHC4 (131839366): WASH complex subunit 4 [K18465]
WASHC5 (131826409): WASH complex subunit 5 [K18464]
WASHC2A (131828706): WASH complex subunit 2A isoform X1 [K18462]
WASHC1 (131838388): WASH complex subunit 1 isoform X1 [K18461]
WASHC3 (131839332): WASH complex subunit 3 isoform X1 [K18463]
CAPZA3 (131837966): F-actin-capping protein subunit alpha-3 [K10364]
CAPZA2 (131829659): F-actin-capping protein subunit alpha-2 [K10364]
CAPZA1 (131810098): F-actin-capping protein subunit alpha-1 [K10364]
CAPZB (131810223): F-actin-capping protein subunit beta isoform X1 [K10365]
VPS29 (131811725): vacuolar protein sorting-associated protein 29 [K18467]
131818088: vacuolar protein sorting-associated protein 29-like [K18467]
VPS26B (131838873): vacuolar protein sorting-associated protein 26B [K18466]
131827054: vacuolar protein sorting-associated protein 26A-like [K18466]
VPS26A (131828888): vacuolar protein sorting-associated protein 26A isoform X1 [K18466]
VPS35 (131817478): vacuolar protein sorting-associated protein 35 [K18468]
SNX12 (131820892): sorting nexin-12 [K17918]
131830046: sorting nexin-3 isoform X1 [K17918]
SNX3 (131833539): sorting nexin-3 [K17918]
USP8 (131836275): ubiquitin carboxyl-terminal hydrolase 8 isoform X1 [K11839; EC 3.4.19.12]
STAMBP (131840311): STAM-binding protein isoform X1 [K11866; EC 3.4.19.12]
RAB7A (131824289): ras-related protein Rab-7a [K07897; EC 3.6.5.2]
HGS (131816874): hepatocyte growth factor-regulated tyrosine kinase substrate isoform X1 [K12182]
STAM (131838221): signal transducing adapter molecule 1 isoform X1 [K04705]
STAM2 (131827213): signal transducing adapter molecule 2 isoform X1 [K04705]
131811072: tumor susceptibility gene 101 protein-like [K12183]
TSG101 (131810232): tumor susceptibility gene 101 protein isoform X1 [K12183]
MVB12B (131812755): multivesicular body subunit 12B isoform X1 [K12186]
MVB12A (131823730): multivesicular body subunit 12A isoform X1 [K12186]
VPS37B (131811446): vacuolar protein sorting-associated protein 37B [K12185]
VPS37D (131819588): vacuolar protein sorting-associated protein 37D [K12185]
VPS37A (131820436): vacuolar protein sorting-associated protein 37A [K12185]
VPS37C (131813457): vacuolar protein sorting-associated protein 37C [K12185]
SNF8 (131815523): vacuolar-sorting protein SNF8 isoform X1 [K12188]
VPS36 (131813460): vacuolar protein-sorting-associated protein 36 [K12190]
131813623: vacuolar protein-sorting-associated protein 36-like [K12190]
VPS25 (131815801): vacuolar protein-sorting-associated protein 25 isoform X1 [K12189]
CHMP6 (131816257): charged multivesicular body protein 6 isoform X1 [K12195]
CHMP4A (131836394): charged multivesicular body protein 4a isoform X1 [K12194]
131811049: charged multivesicular body protein 4b-like [K12194]
CHMP4B (131807829): charged multivesicular body protein 4b [K12194]
CHMP4C (131826658): charged multivesicular body protein 4c [K24782]
CHMP3 (131840409): charged multivesicular body protein 3 isoform X1 [K12193]
CHMP2A (131818193): charged multivesicular body protein 2a isoform X1 [K12191]
CHMP2B (131825238): charged multivesicular body protein 2b [K12192]
CHMP7 (131834062): charged multivesicular body protein 7 [K15053]
VPS4B (131811776): vacuolar protein sorting-associated protein 4B [K12196]
131834152: LOW QUALITY PROTEIN: vacuolar protein sorting-associated protein 4B-like [K12196]
VPS4A (131818405): vacuolar protein sorting-associated protein 4A isoform X1 [K12196]
VTA1 (131833735): vacuolar protein sorting-associated protein VTA1 homolog [K12199]
CHMP1B (131810917): charged multivesicular body protein 1b [K12197]
CHMP1A (131818397): charged multivesicular body protein 1a [K12197]
CHMP5 (131813198): charged multivesicular body protein 5 [K12198]
IST1 (131817730): IST1 homolog isoform X1 [K19476]
131826405: IST1 homolog [K19476]
PDCD6IP (131824391): programmed cell death 6-interacting protein isoform X1 [K12200]
SPG21 (131835929): maspardin [K19367]
IGF2R (131833399): cation-independent mannose-6-phosphate receptor [K06564]
SNX1 (131835911): sorting nexin-1 isoform X1 [K17917]
SNX2 (131832562): sorting nexin-2 [K17917]
SNX6 (131837217): sorting nexin-6 [K17920]
SNX32 (131815683): sorting nexin-32 isoform X1 [K17920]
SNX5 (131808149): sorting nexin-5 isoform X1 [K17920]
SRC (131807708): proto-oncogene tyrosine-protein kinase Src isoform X1 [K05704; EC 2.7.10.2]
HRAS (131818337): GTPase HRas isoform X1 [K02833]
IL2RA (131838068): interleukin-2 receptor subunit alpha isoform X1 [K05068]
IL2RB (131839436): interleukin-2 receptor subunit beta isoform X1 [K05069]
IL2RG (131821377): cytokine receptor common subunit gamma [K05070]
131811641: transforming protein RhoA-like [K04513]
RHOA (131823928): transforming protein RhoA [K04513]
131834381: DLA class I histocompatibility antigen, A9/A9 alpha chain-like isoform X1 [K06751]
131834384: DLA class I histocompatibility antigen, A9/A9 alpha chain-like isoform X1 [K06751]
131834396: HLA class I histocompatibility antigen, alpha chain G-like isoform X1 [K06751]
131832674: H-2 class I histocompatibility antigen, Q10 alpha chain-like isoform X1 [K06751]
131833285: patr class I histocompatibility antigen, alpha chain E-like [K06751]
FOLR2 (131807890): folate receptor beta [K13649]
131807905: folate receptor alpha-like [K13649]
CAV1 (131829656): caveolin-1 isoform X1 [K06278]
CAV2 (131829657): caveolin-2 isoform X1 [K12958]
CAV3 (131825800): caveolin-3 [K12959]
EHD3 (131840566): EH domain-containing protein 3 [K12476]
EHD4 (131836156): EH domain-containing protein 4 [K12477]
EEA1 (131839260): early endosome antigen 1 isoform X1 [K12478]
RAB5A (131824499): ras-related protein Rab-5A [K07887]
RAB5B (131838623): ras-related protein Rab-5B [K07888]
131813200: ras-related protein Rab-5B [K07888]
RAB5C (131816225): ras-related protein Rab-5C [K07889]
RABEP1 (131816329): rab GTPase-binding effector protein 1 isoform X1 [K12480]
RBSN (131824251): rabenosyn-5 isoform X1 [K12481]
RAB4A (131829110): ras-related protein Rab-4A isoform X1 [K07879]
RUFY2 (131828899): RUN and FYVE domain-containing protein 2 isoform X1 [K12482]
RUFY1 (131832643): RUN and FYVE domain-containing protein 1 isoform X1 [K12482]
EHD1 (131815007): EH domain-containing protein 1 [K12483]
VPS45 (131810333): vacuolar protein sorting-associated protein 45 isoform X1 [K12479]
SNX4 (131824651): sorting nexin-4 [K17919]
RAB31 (131810918): ras-related protein Rab-31 [K07891]
RAB22A (131808619): ras-related protein Rab-22A [K07891]
RAB10 (131807281): ras-related protein Rab-10 [K07903]
RAB8A (131823691): ras-related protein Rab-8A isoform X1 [K07901]
RAB35 (131811223): ras-related protein Rab-35 isoform X1 [K07876]
RAB11A (131835949): ras-related protein Rab-11A [K07904]
RAB11B (131823412): ras-related protein Rab-11B [K07905]
RAB11FIP5 (131840292): rab11 family-interacting protein 5 isoform X1 [K12484]
RAB11FIP1 (131820589): rab11 family-interacting protein 1 isoform X1 [K12484]
RAB11FIP2 (131830637): rab11 family-interacting protein 2 [K12484]
ZFYVE27 (131828574): protrudin isoform X1 [K19368]
KIF5B (131838301): kinesin-1 heavy chain [K10396; EC 5.6.1.3]
KIF5A (131838554): kinesin heavy chain [K10396; EC 5.6.1.3]
KIF5C (131826995): kinesin heavy chain [K10396; EC 5.6.1.3]
RAB11FIP3 (131819221): rab11 family-interacting protein 3 isoform X1 [K12485]
RAB11FIP4 (131815744): rab11 family-interacting protein 4 isoform X1 [K12485]
PARD3 (131838311): partitioning defective 3 homolog isoform X1 [K04237]
PARD6G (131811115): partitioning defective 6 homolog gamma [K06093]
PARD6A (131818528): partitioning defective 6 homolog alpha isoform X1 [K06093]
PARD6B (131807580): partitioning defective 6 homolog beta isoform X1 [K06093]
PRKCZ (131808860): protein kinase C zeta type isoform X1 [K18952; EC 2.7.11.13]
PRKCI (131824877): protein kinase C iota type [K06069; EC 2.7.11.13]
131811594: cell division control protein 42 homolog [K04393]
CDC42 (131808912): cell division control protein 42 homolog isoform X1 [K04393]
131810066: cell division control protein 42 homolog [K04393]
131833155: cell division control protein 42 homolog [K04393]
SMAP1 (131834161): stromal membrane-associated protein 1 isoform X1 [K12486]
SMAP2 (131808799): stromal membrane-associated protein 2 [K12486]
GIT1 (131815914): ARF GTPase-activating protein GIT1 isoform X1 [K05737]
GIT2 (131811893): ARF GTPase-activating protein GIT2 isoform X1 [K12487]
ASAP2 (131807396): arf-GAP with SH3 domain, ANK repeat and PH domain-containing protein 2 isoform X1 [K12488]
ASAP3 (131809316): LOW QUALITY PROTEIN: arf-GAP with SH3 domain, ANK repeat and PH domain-containing protein 3 [K12488]
ASAP1 (131826397): arf-GAP with SH3 domain, ANK repeat and PH domain-containing protein 1 isoform X1 [K12488]
ACAP1 (131815885): arf-GAP with coiled-coil, ANK repeat and PH domain-containing protein 1 [K12489]
ACAP3 (131809300): arf-GAP with coiled-coil, ANK repeat and PH domain-containing protein 3 isoform X1 [K12489]
ACAP2 (131824699): arf-GAP with coiled-coil, ANK repeat and PH domain-containing protein 2 isoform X1 [K12489]
ARAP1 (131807793): arf-GAP with Rho-GAP domain, ANK repeat and PH domain-containing protein 1 isoform X1 [K18439]
ARAP2 (131825046): arf-GAP with Rho-GAP domain, ANK repeat and PH domain-containing protein 2 isoform X1 [K18440]
ARAP3 (131832183): arf-GAP with Rho-GAP domain, ANK repeat and PH domain-containing protein 3 isoform X1 [K12490]
AGAP1 (131827303): arf-GAP with GTPase, ANK repeat and PH domain-containing protein 1 isoform X1 [K12491]
AGAP3 (131829941): arf-GAP with GTPase, ANK repeat and PH domain-containing protein 3 isoform X1 [K12491]
AGAP2 (131838539): arf-GAP with GTPase, ANK repeat and PH domain-containing protein 2 isoform X1 [K17848]
ARFGAP1 (131807311): ADP-ribosylation factor GTPase-activating protein 1 isoform X1 [K12492]
ARFGAP3 (131839577): ADP-ribosylation factor GTPase-activating protein 3 [K12493]
ARFGAP2 (131812334): ADP-ribosylation factor GTPase-activating protein 2 isoform X1 [K12493]
PSD4 (131840425): PH and SEC7 domain-containing protein 4 [K12494]
PSD3 (131820343): PH and SEC7 domain-containing protein 3 isoform X1 [K12494]
PSD (131828504): PH and SEC7 domain-containing protein 1 isoform X1 [K12494]
PSD2 (131832126): PH and SEC7 domain-containing protein 2 isoform X1 [K12494]
131838326: LOW QUALITY PROTEIN: IQ motif and SEC7 domain-containing protein 3-like [K12495]
IQSEC3 (131838384): IQ motif and SEC7 domain-containing protein 3 isoform X1 [K12495]
131822018: LOW QUALITY PROTEIN: IQ motif and SEC7 domain-containing protein 2-like [K12495]
IQSEC1 (131824274): IQ motif and SEC7 domain-containing protein 1 isoform X1 [K12495]
CYTH4 (131839440): cytohesin-4 [K18441]
CYTH3 (131819875): cytohesin-3 [K18441]
CYTH1 (131816552): cytohesin-1 isoform X1 [K18441]
CYTH2 (131818065): cytohesin-2 [K18441]
ARFGEF1 (131826748): brefeldin A-inhibited guanine nucleotide-exchange protein 1 isoform X1 [K18442]
ARFGEF2 (131807490): brefeldin A-inhibited guanine nucleotide-exchange protein 2 [K18442]
GBF1 (131828508): Golgi-specific brefeldin A-resistance guanine nucleotide exchange factor 1 isoform X1 [K18443]
131816372: ADP-ribosylation factor 2 [K07937]
ARF1 (131832726): ADP-ribosylation factor 1 [K07937]
ARF3 (131838814): ADP-ribosylation factor 3 isoform X1 [K07938]
ARF4 (131824061): ADP-ribosylation factor 4 [K07939]
ARF5 (131829718): ADP-ribosylation factor 5 [K07940]

[Compounds on the reference map, across all species]
GDP; GTP; 1-Phosphatidyl-1D-myo-inositol 3-phosphate; 1-Phosphatidyl-D-myo-inositol 4,5-bisphosphate; Phosphatidylinositol-3,4,5-trisphosphate; 1-Phosphatidyl-1D-myo-inositol 3,5-bisphosphate

[Related pathways]
Cytokine-cytokine receptor interaction; Phosphatidylinositol signaling system; SNARE interactions in vesicular transport; Lysosome; TGF-beta signaling pathway
